Gut microbiome atlas model msp_0911: Pantothenate and CoA biosynthesis
Organism: unclassified Clostridiales 4 (metagenomic species pangenome msp_0911)
8 reactions.
The model file names no subsystems; reactions are grouped by the subsystem or pathway that their identifiers have in BiGG, VMH, KEGG or MetaCyc, so a group may be only a fragment of its pathway.

- 2 Pyruvate + H+ → CO2 + ALCTT in the cytosol. 2-Acetolactate pyruvate-lyase (carboxylating) (EC 2.2.1.6, 4.1.3.18), no gene assigned.
- NADPH + H+ + ALCTT → NADP + 2,3-Dihydroxy-isovalerate in the cytosol. 2,3-Dihydroxy-3-methylbutanoate:NADP+ oxidoreductase (isomerizing) (EC 1.1.1.86), no gene assigned.
- ATP + Pantetheine → ADP + Phosphopantetheine in the cytosol. ATP:pantothenate 4'-phosphotransferase (EC 2.7.1.33, 2.7.1.34), no gene assigned.
- ATP + Phosphopantetheine ⇌ PPi + Dephospho-CoA in the cytosol. ATP:pantetheine-4'-phosphate adenylyltransferase (EC 2.7.7.3), no gene assigned.
- ATP + Dephospho-CoA → ADP + CoA in the cytosol. ATP:dephospho-CoA 3'-phosphotransferase (EC 2.7.1.24), no gene assigned.
- ATP + N-Pantothenoylcysteine ⇌ ADP + (R)-4'-Phosphopantothenoyl-L-cysteine in the cytosol. ATP:pantothenate 4'-phosphotransferase (EC 2.7.1.33), no gene assigned.
- H+ + (R)-4'-Phosphopantothenoyl-L-cysteine → CO2 + Phosphopantetheine in the cytosol. N-[(R)-4'-Phosphopantothenoyl]-L-cysteine carboxy-lyase (EC 4.1.1.36), no gene assigned.
- ATP + PAN → ADP + 4-phosphopantothenate in the cytosol. ATP:pantothenate 4'-phosphotransferase (EC 2.7.1.33), no gene assigned.